Organism: Dichotomicrobium thermohalophilum. Proteins placed by automatic annotation (unreviewed entries).

Sub-pathway: L-homocysteine from O-succinyl-L-homoserine
Step 1 of 1. Genes: metZ (BXY53_2072, A0A397PEY1)
  O-succinyl-L-homoserine + hydrogen sulfide = L-homocysteine + succinate [RHEA:27826]

Sub-pathway: L-homoserine from L-aspartate
Step 1 of 3: aspartate kinase (EC 2.7.2.4). Genes: BXY53_0548 (A0A397Q2X0)
  L-aspartate + ATP = 4-phospho-L-aspartate + ADP [RHEA:23776]
Step 2 of 3: aspartate-semialdehyde dehydrogenase (EC 1.2.1.11). Genes: asd (BXY53_1315, A0A397Q5I4)
  L-aspartate 4-semialdehyde + phosphate + NADP(+) = 4-phospho-L-aspartate + NADPH + H(+) [RHEA:24284]

Sub-pathway: L-methionine from L-homocysteine (MetH route)
Step 1 of 1: methionine synthase (EC 2.1.1.13). Genes: BXY53_1069 (A0A397QCK0)
  (6S)-5-methyl-5,6,7,8-tetrahydrofolate + L-homocysteine = (6S)-5,6,7,8-tetrahydrofolate + L-methionine [RHEA:11172]

Sub-pathway: O-acetyl-L-homoserine from L-homoserine
Step 1 of 1: homoserine O-acetyltransferase (EC 2.3.1.31). Genes: metXA (BXY53_0864, A0A397Q344)
  L-homoserine + acetyl-CoA = O-acetyl-L-homoserine + CoA [RHEA:13701]

Not placed at a step:
Other members. Genes: BXY53_2592 (A0A397PCA8)

Pathway: L-methionine biosynthesis via de novo pathway (amino-acid biosynthesis) in Dichotomicrobium thermohalophilum.
